guanosine nucleotides degradation II

Organism: Hordeum vulgare subsp. vulgare
Source: BarleyCyc enzyme list, placed on PMN pathways by enzyme name (computationally predicted pathway/genome database)

Identifier: PWY-6606
Pathway class: Guanosine Nucleotide Degradation
Part of: superpathway of guanosine nucleotides degradation (plants)
Evidence in the reference record: computational

Summary (from the reference record of this pathway):
General Background The distinction between nucleoside degradation and salvage is not always straight forward. A general rule is that degradation pathways start with the nucleotide forms and convert them to simpler forms, eventually leading to complete mineralization, while salvage pathways start with either the nucleoside or the free base form, and convert those to the nucleotide forms. Nucleotide recycling is achieved by a combination of both types - a nucleotide is partially degraded via a degradation pathway, but the products are shuttled into a salvage pathway rather then towrds complete mineralization. About This Pathway In most plants, purine nucleotides are completely degraded to CO2 and ammonia via the ureides S-allantoin and allantoate. This degradation proceeds via the intermediates xanthine and urate. The initial step of GMP degradation in this pathway is the conversion of GMP to guanosine, which can be degraded to xanthine via guanine. The enzyme that converts guanosine to guanine, guanosine deaminase, has been reported in fungi [PMID 7551735] and green plants. A different route from guanosine to xanthine is described in guanosine nucleotides degradation I. xanthine is converted to urate by xanthine dehydrogenase [PMID 14726515], and the latter is converted to S-allantoin as described in urate degradation to allantoin. This plant/fungal pathway is very similar to that found in mammals. However, mammals do not have the enzyme guanosine deaminase (EC 3.5.4.15) and instead use purine nucleoside phosphorylase (EC 2.4.2.1) [PMID 14725335] (see pathway guanosine nucleotides degradation III).

Reactions in order:
1. GMP + H2O => guanosine + phosphate (EC 3.1.3.5; RXN-7609)
   no enzyme is linked to this step in the database
2. guanosine + H2O => D-ribofuranose + guanine (EC 3.2.2.1; RXN0-366)
   no enzyme is linked to this step in the database
3. H+ + H2O + guanine => xanthine + ammonium (EC 3.5.4.3; GUANINE-DEAMINASE-RXN)
   enzyme: guanine deaminase, encoded by HORVU.MOREX.r3.5HG0529790, HORVU.MOREX.r3.5HG0529820, HORVU.MOREX.r3.5HG0529860
4. xanthine + NAD+ + H2O <=> urate + NADH + H+ (EC 1.17.1.4; RXN0-901)
   enzyme: xanthine:NAD+ oxidoreductase, encoded by HORVU.MOREX.r3.1HG0052290

Genes (4): HORVU.MOREX.r3.5HG0529790, HORVU.MOREX.r3.5HG0529820, HORVU.MOREX.r3.5HG0529860, HORVU.MOREX.r3.1HG0052290
